Clusters of the STRING functional association network
Organism: Cupriavidus pauculus

Stress response, and ATP-dependent protein folding chaperone: GCA_000974605_00102, htpG, GCA_000974605_00375, GCA_000974605_01006, GCA_000974605_01528, groS, groL, GCA_000974605_02300, clpB, lon, GCA_000974605_02936, hslU, hslV, hrcA, grpE, CYJ10_23670, dnaJ, dnaK
Mixed, incl. Universal stress protein family, and Berberine and berberine like: GCA_000974605_00370, GCA_000974605_00371, GCA_000974605_00372, GCA_000974605_00381, GCA_000974605_02065, GCA_000974605_02066, GCA_000974605_02067, GCA_000974605_02068, GCA_000974605_02069, GCA_000974605_02071, GCA_000974605_02072, GCA_000974605_02076, GCA_000974605_02077, GCA_000974605_02078, GCA_000974605_02081, CYJ10_24945, GCA_000974605_03329, CYJ10_28750, GCA_000974605_04843, GCA_000974605_04844, CYJ10_03440, CYJ10_04905
Mixed, incl. Universal stress protein family, and Berberine and berberine like: GCA_000974605_00370, GCA_000974605_00371, GCA_000974605_00372, GCA_000974605_00381, GCA_000974605_02071, GCA_000974605_02072, GCA_000974605_02076, GCA_000974605_02077, GCA_000974605_02078, GCA_000974605_02081, CYJ10_24945, GCA_000974605_03329, CYJ10_28750, GCA_000974605_04843, GCA_000974605_04844, CYJ10_03440, CYJ10_04905
Universal stress protein family, and Pyrimidine nucleoside metabolic process: GCA_000974605_00370, GCA_000974605_00371, GCA_000974605_00372, GCA_000974605_00381, GCA_000974605_02071, GCA_000974605_02072, GCA_000974605_02081, CYJ10_24945, GCA_000974605_04843, GCA_000974605_04844, CYJ10_03440, CYJ10_04905
Universal stress protein family: GCA_000974605_00381, GCA_000974605_02071, GCA_000974605_02072, GCA_000974605_02081, CYJ10_24945, CYJ10_03440
ATP-dependent protein folding chaperone, and Stress response: htpG, GCA_000974605_01528, groS, groL, GCA_000974605_02300, lon, GCA_000974605_02936, hslU, hslV, grpE, CYJ10_23670, dnaJ, dnaK
Mixed, incl. Berberine and berberine like , and Hsp20/alpha crystallin family: GCA_000974605_02076, GCA_000974605_02077, GCA_000974605_02078, GCA_000974605_03329, CYJ10_28750
ATP-dependent protein folding chaperone, and DnaJ domain: htpG, groS, groL, grpE, dnaJ, dnaK
Mixed, incl. Bacterial OsmY and nodulation domain, and E1-E2 ATPase: GCA_000974605_02065, GCA_000974605_02066, GCA_000974605_02067, GCA_000974605_02068, GCA_000974605_02069
Mixed, incl. LysE type translocator, and Transaminase activity: GCA_000974605_00107, CYJ10_32390, CYJ10_32395, GCA_000974605_00750, CYJ10_02305, CYJ10_26475, CYJ10_28270, CYJ10_28275, CYJ10_02140, CYJ10_02145, mmsA, CYJ10_02160, CYJ10_02165, CYJ10_11120, CYJ10_18940, GCA_000974605_01893, CYJ10_10695, CYJ10_02835, CYJ10_02830, CYJ10_02825, CYJ10_02820, GCA_000974605_02193, GCA_000974605_02194, CYJ10_30120, CYJ10_30125, CYJ10_29020, CYJ10_10470, CYJ10_10465, GCA_000974605_03327, CYJ10_23205, CYJ10_23200, CYJ10_07870, CYJ10_32410, CYJ10_32415, CYJ10_32420, CYJ10_32425, CYJ10_22205, CYJ10_06225, CYJ10_06230, GCA_000974605_04666, GCA_000974605_04667, CYJ10_06245, GCA_000974605_05236, GCA_000974605_05237, GCA_000974605_05238, GCA_000974605_05239, CYJ10_16365, CYJ10_11300, CYJ10_11315, CYJ10_22910, CYJ10_22435, CYJ10_23975, CYJ10_00040, GCA_000974605_06031
Mixed, incl. LysE type translocator, and Transaminase activity: GCA_000974605_00107, CYJ10_32390, CYJ10_32395, GCA_000974605_00750, CYJ10_02305, CYJ10_26475, CYJ10_28270, CYJ10_28275, CYJ10_02140, CYJ10_02145, mmsA, CYJ10_02160, CYJ10_02165, CYJ10_18940, CYJ10_02835, CYJ10_02830, CYJ10_02825, CYJ10_02820, GCA_000974605_02193, GCA_000974605_02194, CYJ10_29020, CYJ10_10470, CYJ10_10465, GCA_000974605_03327, CYJ10_23205, CYJ10_23200, CYJ10_07870, CYJ10_32410, CYJ10_32415, CYJ10_32420, CYJ10_32425, CYJ10_22205, CYJ10_06225, CYJ10_06230, GCA_000974605_04666, GCA_000974605_04667, CYJ10_06245, GCA_000974605_05236, GCA_000974605_05237, GCA_000974605_05238, GCA_000974605_05239, CYJ10_16365, CYJ10_11300, CYJ10_11315, CYJ10_22435, CYJ10_23975, CYJ10_00040, GCA_000974605_06031
Mixed, incl. Transaminase activity, and Glyoxalase/Bleomycin resistance protein/Dioxygenase superfamily: CYJ10_32390, CYJ10_32395, CYJ10_28270, CYJ10_28275, CYJ10_02140, CYJ10_02145, mmsA, CYJ10_02160, CYJ10_02165, CYJ10_02835, CYJ10_02830, CYJ10_02825, CYJ10_02820, GCA_000974605_03327, CYJ10_07870, CYJ10_32410, CYJ10_32415, CYJ10_32420, CYJ10_32425, CYJ10_22205, GCA_000974605_05236, GCA_000974605_05237, GCA_000974605_05238, GCA_000974605_05239, CYJ10_16365, CYJ10_11300, CYJ10_11315, GCA_000974605_06031
Mixed, incl. Aminotransferase, class I/classII, and adenosylmethionine-8-amino-7-oxononanoate transaminase activity: CYJ10_32390, CYJ10_32395, CYJ10_28270, CYJ10_28275, CYJ10_02140, CYJ10_02145, mmsA, CYJ10_02160, CYJ10_02165, CYJ10_02835, CYJ10_02830, CYJ10_02825, CYJ10_02820, GCA_000974605_03327, CYJ10_07870, CYJ10_32410, CYJ10_32415, CYJ10_32420, CYJ10_32425, CYJ10_22205, CYJ10_11300, CYJ10_11315, GCA_000974605_06031
Aminotransferase class I and II, and Aminotransferase: CYJ10_28270, CYJ10_28275, CYJ10_02140, CYJ10_02145, mmsA, CYJ10_02160, CYJ10_02165, CYJ10_02835, CYJ10_02830, CYJ10_02825, CYJ10_02820, GCA_000974605_03327, CYJ10_07870, CYJ10_22205, CYJ10_11300, CYJ10_11315, GCA_000974605_06031
Aminotransferase class I and II, and Protein of unknown function DUF2917: CYJ10_02160, CYJ10_02165, GCA_000974605_03327, CYJ10_07870, CYJ10_22205, GCA_000974605_06031
Mixed, incl. adenosylmethionine-8-amino-7-oxononanoate transaminase activity, and Fermentation: CYJ10_02140, CYJ10_02145, mmsA, CYJ10_02835, CYJ10_02830, CYJ10_02825, CYJ10_02820
Mixed, incl. Glyoxalase-like domain, and Endoribonuclease L-PSP/chorismate mutase-like: CYJ10_32390, CYJ10_32395, CYJ10_32410, CYJ10_32415, CYJ10_32420, CYJ10_32425
Homeodomain-like domain, and Glyoxalase/Bleomycin resistance protein/Dioxygenase superfamily: GCA_000974605_05236, GCA_000974605_05237, GCA_000974605_05238, GCA_000974605_05239, CYJ10_16365
Mixed, incl. LysE type translocator, and MFS/sugar transport protein: GCA_000974605_00107, GCA_000974605_00750, CYJ10_02305, CYJ10_26475, CYJ10_18940, CYJ10_29020, CYJ10_10470, CYJ10_10465, CYJ10_23205, CYJ10_23200, CYJ10_06225, CYJ10_06230, GCA_000974605_04666, GCA_000974605_04667, CYJ10_06245, CYJ10_22435, CYJ10_23975, CYJ10_00040
LysE type translocator, and Prolyl 4-hydroxylase, alpha subunit: GCA_000974605_00750, CYJ10_02305, CYJ10_18940, CYJ10_10470, CYJ10_10465, CYJ10_23205, CYJ10_23200, CYJ10_06225, CYJ10_06230, GCA_000974605_04666, GCA_000974605_04667, CYJ10_06245, CYJ10_00040
LysE type translocator, and Prolyl 4-hydroxylase, alpha subunit: CYJ10_18940, CYJ10_06225, CYJ10_06230, GCA_000974605_04666, GCA_000974605_04667, CYJ10_06245, CYJ10_00040
Mixed, incl. MFS/sugar transport protein, and Domain of unknown function (DUF1330): GCA_000974605_00107, CYJ10_26475, CYJ10_29020, CYJ10_22435, CYJ10_23975
Mixed, incl. Curli production assembly/transport component CsgG, and GIY-YIG endonuclease: CYJ10_11120, GCA_000974605_01893, CYJ10_10695, CYJ10_30120, CYJ10_30125, CYJ10_22910
Mostly uncharacterized, incl. Antibiotic metabolic process, and Identical protein binding: CYJ10_28150, CYJ10_14790, CYJ10_14795, CYJ10_14800, CYJ10_10710, CYJ10_18260, CYJ10_18265, GCA_000974605_02648, GCA_000974605_02649, CYJ10_18280, GCA_000974605_02654, CYJ10_18310, CYJ10_18325, GCA_000974605_02658, CYJ10_25530, CYJ10_25525, GCA_000974605_02999, CYJ10_31600, CYJ10_08740, GCA_000974605_03966, CYJ10_04045, CYJ10_04050, CYJ10_15335, CYJ10_15340, CYJ10_15345, rdgC, CYJ10_06310, CYJ10_06315, GCA_000974605_05074, GCA_000974605_05075, GCA_000974605_05076, GCA_000974605_05122, GCA_000974605_05356, GCA_000974605_05357, GCA_000974605_05358, GCA_000974605_05380, GCA_000974605_05381, GCA_000974605_05382, GCA_000974605_05383, GCA_000974605_05384, GCA_000974605_05390, GCA_000974605_05391, CYJ10_23045, CYJ10_23040, GCA_000974605_05487, GCA_000974605_05488, GCA_000974605_05489, GCA_000974605_05490, CYJ10_22865
Mostly uncharacterized, incl. Antibiotic metabolic process, and Identical protein binding: CYJ10_28150, CYJ10_14790, CYJ10_14795, CYJ10_14800, CYJ10_10710, GCA_000974605_02654, CYJ10_18310, CYJ10_18325, GCA_000974605_02658, CYJ10_25530, CYJ10_25525, GCA_000974605_02999, CYJ10_31600, GCA_000974605_03966, CYJ10_04045, CYJ10_04050, CYJ10_15335, CYJ10_15340, CYJ10_15345, rdgC, CYJ10_06310, CYJ10_06315, GCA_000974605_05074, GCA_000974605_05075, GCA_000974605_05076, GCA_000974605_05122, GCA_000974605_05380, GCA_000974605_05381, GCA_000974605_05382, GCA_000974605_05383, GCA_000974605_05384, GCA_000974605_05390, GCA_000974605_05391, GCA_000974605_05487, GCA_000974605_05488, GCA_000974605_05489, GCA_000974605_05490, CYJ10_22865
Mostly uncharacterized, incl. Antibiotic metabolic process, and Phospholipase C activity: CYJ10_28150, CYJ10_14790, CYJ10_14795, CYJ10_14800, CYJ10_10710, GCA_000974605_02654, CYJ10_18310, CYJ10_18325, GCA_000974605_02658, CYJ10_31600, GCA_000974605_05074, GCA_000974605_05075, GCA_000974605_05076, GCA_000974605_05122, GCA_000974605_05380, GCA_000974605_05381, GCA_000974605_05382, GCA_000974605_05383, GCA_000974605_05384, GCA_000974605_05390, GCA_000974605_05391, CYJ10_22865
Mostly uncharacterized, incl. Glyoxalase/Bleomycin resistance protein/Dioxygenase superfamily, and Polymerase/histidinol phosphatase-like: CYJ10_28150, CYJ10_31600, GCA_000974605_05074, GCA_000974605_05075, GCA_000974605_05076, GCA_000974605_05380, GCA_000974605_05381, GCA_000974605_05382, GCA_000974605_05383, GCA_000974605_05384, GCA_000974605_05390, GCA_000974605_05391
Mixed, incl. Polymerase/histidinol phosphatase-like, and Cellular response to organic substance: CYJ10_28150, CYJ10_31600, GCA_000974605_05380, GCA_000974605_05390, GCA_000974605_05391
Mixed, incl. Penicillin amidase, and ArgE/DapE/ACY1/CPG2/YscS, conserved site: CYJ10_14790, CYJ10_14795, CYJ10_14800, CYJ10_10710, GCA_000974605_05122, CYJ10_22865
Mixed, incl. Paraquat-inducible protein A, and ABC-type transport auxiliary lipoprotein component: GCA_000974605_03966, CYJ10_04045, CYJ10_04050, CYJ10_15335, CYJ10_15340, CYJ10_15345, rdgC, CYJ10_06310, CYJ10_06315, GCA_000974605_05487, GCA_000974605_05488, GCA_000974605_05489, GCA_000974605_05490
Paraquat-inducible protein A, and ABC-type transport auxiliary lipoprotein component: GCA_000974605_03966, CYJ10_04045, CYJ10_04050, GCA_000974605_05488, GCA_000974605_05489, GCA_000974605_05490
Mostly uncharacterized, incl. Succinyldiaminopimelate transaminase activity, and FAD binding domain: CYJ10_18260, CYJ10_18265, GCA_000974605_02648, GCA_000974605_02649, CYJ10_18280, CYJ10_08740, GCA_000974605_05356, GCA_000974605_05357, GCA_000974605_05358, CYJ10_23045, CYJ10_23040
Mixed, incl. Succinyldiaminopimelate transaminase activity, and HCCA isomerase/glutathione S-transferase kappa: CYJ10_18260, CYJ10_18265, GCA_000974605_02648, GCA_000974605_02649, CYJ10_18280, CYJ10_08740
Mixed, incl. FAD binding domain, and Purine nucleobase transport: GCA_000974605_05356, GCA_000974605_05357, GCA_000974605_05358, CYJ10_23045, CYJ10_23040
Tetrapyrrole biosynthetic process, and CobN/Magnesium Chelatase: CYJ10_18430, hemL, cobD, GCA_000974605_02154, GCA_000974605_02155, GCA_000974605_02156, CYJ10_20660, CYJ10_20665, CYJ10_18410, CYJ10_18415, CYJ10_18420, bluB, GCA_000974605_03229, CYJ10_00885, CYJ10_00910, CYJ10_00915, CYJ10_00920, CYJ10_31280, CYJ10_05250, hemH, hemE, hemA, cobQ, CYJ10_07420, cobD-2, CYJ10_07410, CYJ10_07405, GCA_000974605_06061, cobS, cobT, cobO, CYJ10_07380, CYJ10_07375, CYJ10_07370, CYJ10_07290, pepA, CYJ10_07265, cobA, CYJ10_07530, CYJ10_07525, hemC
Tetrapyrrole biosynthetic process, and CobN/Magnesium Chelatase: CYJ10_18430, hemL, cobD, CYJ10_18410, CYJ10_18415, CYJ10_18420, bluB, GCA_000974605_03229, CYJ10_00885, CYJ10_00910, CYJ10_00915, CYJ10_00920, CYJ10_31280, CYJ10_05250, hemH, hemE, hemA, cobQ, CYJ10_07420, cobD-2, CYJ10_07410, CYJ10_07405, GCA_000974605_06061, cobS, cobT, cobO, CYJ10_07380, CYJ10_07375, CYJ10_07370, CYJ10_07290, pepA, CYJ10_07265, cobA, CYJ10_07530, CYJ10_07525, hemC
Tetrapyrrole biosynthetic process, and CobN/Magnesium Chelatase: CYJ10_18430, hemL, cobD, CYJ10_18410, CYJ10_18415, CYJ10_18420, bluB, CYJ10_31280, CYJ10_05250, hemH, hemE, hemA, cobQ, CYJ10_07420, cobD-2, CYJ10_07410, CYJ10_07405, GCA_000974605_06061, cobS, cobT, cobO, CYJ10_07380, CYJ10_07375, CYJ10_07370, cobA, CYJ10_07530, CYJ10_07525, hemC
Cobalamin metabolic process, and Ligase activity, forming nitrogen-metal bonds: CYJ10_18430, cobD, CYJ10_18410, CYJ10_18415, CYJ10_18420, bluB, CYJ10_31280, cobQ, CYJ10_07420, cobD-2, CYJ10_07410, CYJ10_07405, GCA_000974605_06061, cobS, cobT, cobO, CYJ10_07380, CYJ10_07375, CYJ10_07370
Cobalamin metabolic process: cobD, bluB, CYJ10_31280, cobQ, CYJ10_07420, cobD-2, CYJ10_07410, GCA_000974605_06061, cobS, cobT, cobO
Cobalamin metabolic process: CYJ10_31280, cobQ, CYJ10_07420, cobD-2, CYJ10_07410, cobT
